Phospholipid metabolism in Nostoc cycadae WK-1

Class: Lipid metabolism. Proteins placed by automatic annotation (unreviewed entries).

Member: acyl phosphate:glycerol-3-phosphate acyltransferase (EC 2.3.1.275). Genes: plsY (NCWK1_1304, A0A2H6LED9)
  an acyl phosphate + sn-glycerol 3-phosphate = a 1-acyl-sn-glycero-3-phosphate + phosphate [RHEA:34075]
Member: phosphate acyltransferase (EC 2.3.1.274). Genes: plsX (NCWK1_3259, A0A2H6LK21)
  a fatty acyl-[ACP] + phosphate = an acyl phosphate + holo-[ACP] [RHEA:42292]
